A KEGG organism pathway
Organism: Jejuibacter calystegiae (Prokaryotes > Bacteria > Enterobacteria > Jejuibacter)
The steps and any description are KEGG's general ones. This genome's genes are matched to them by orthology.

## Reaction sequence 1
(1) Ascorbate => L-Ascorbate 6-phosphate. Protein N(pi)-phospho-L-histidine + Ascorbate <=> Protein histidine + L-Ascorbate 6-phosphate (R07671, EC 2.7.1.194). Catalysed by ascorbate PTS system EIIA or EIIAB component: ulaC (FEM41_17895), cmtB (FEM41_18745), FEM41_22415; ascorbate PTS system EIIB component: ulaB (FEM41_17890), FEM41_18740, FEM41_22410; ascorbate PTS system EIIC component: ulaA (FEM41_17885), FEM41_18735, FEM41_22405.
(2) L-Ascorbate 6-phosphate => 3-Dehydro-L-gulonate 6-phosphate. L-Ascorbate 6-phosphate + H2O <=> 3-Dehydro-L-gulonate 6-phosphate (R07677, EC 3.1.1.-). Catalysed by L-ascorbate 6-phosphate lactonase: ulaG (FEM41_17880).
(3) 3-Dehydro-L-gulonate 6-phosphate => L-Xylulose 5-phosphate. 3-Dehydro-L-gulonate 6-phosphate + H+ <=> L-Xylulose 5-phosphate + CO2 (R07125, EC 4.1.1.85). Catalysed by 3-dehydro-L-gulonate-6-phosphate decarboxylase: ulaD (FEM41_17900).
(4) L-Xylulose 5-phosphate => L-Ribulose 5-phosphate. L-Ribulose 5-phosphate <=> L-Xylulose 5-phosphate (R03244, EC 5.1.3.22). Catalysed by L-ribulose-5-phosphate 3-epimerase: FEM41_17905.
(5) L-Ribulose 5-phosphate <=> D-Xylulose 5-phosphate (R05850, EC 5.1.3.4). Catalysed by L-ribulose-5-phosphate 4-epimerase: araD (FEM41_09380), FEM41_17910.

## Further reactions
- UDP-glucose => UDP-glucuronate. UDP-glucose + H2O + 2 NAD+ <=> UDP-glucuronate + 2 NADH + 2 H+ (R00286, EC 1.1.1.22). Catalysed by UDPglucose 6-dehydrogenase: FEM41_19140.
- L-Gulonate <=> L-Gulono-1,4-lactone. L-Gulono-1,4-lactone + H2O <=> L-Gulonate (R02933, EC 3.1.1.17). Catalysed by gluconolactonase: FEM41_06015.
- D-Glucarate <=> 5-Dehydro-4-deoxy-D-glucarate. D-Glucarate <=> 5-Dehydro-4-deoxy-D-glucarate + H2O (R02752, EC 4.2.1.40). Catalysed by glucarate dehydratase: gudD (FEM41_00285).
- 2,5-Dioxopentanoate <=> 2-Oxoglutarate. 2,5-Dioxopentanoate + NADP+ + H2O <=> 2-Oxoglutarate + NADPH + H+ (R00264, EC 1.2.1.26). Catalysed by 2,5-dioxopentanoate dehydrogenase: FEM41_12825, FEM41_18655.
- 5-Dehydro-4-deoxy-D-glucarate <=> 2-Hydroxy-3-oxopropanoate + Pyruvate. 5-Dehydro-4-deoxy-D-glucarate <=> Pyruvate + 2-Hydroxy-3-oxopropanoate (R02754, EC 4.1.2.20). Catalysed by 2-dehydro-3-deoxyglucarate aldolase: garL (FEM41_08350).
- 2-Hydroxy-3-oxopropanoate + Pyruvate <=> 2-Dehydro-3-deoxy-D-glucarate (R03277, EC 4.1.2.20). Catalysed by 2-dehydro-3-deoxyglucarate aldolase: garL.
- D-Glucarate <=> 2-Dehydro-3-deoxy-D-glucarate. D-Glucarate <=> 2-Dehydro-3-deoxy-D-glucarate + H2O (R08056, EC 4.2.1.40). Catalysed by glucarate dehydratase: gudD.
- 3-Dehydro-L-gulonate <=> (4R,5S)-4,5,6-Trihydroxy-2,3-dioxohexanoate. 3-Dehydro-L-gulonate + NAD+ <=> (4R,5S)-4,5,6-Trihydroxy-2,3-dioxohexanoate + NADH + H+ (R02637, EC 1.1.1.130). Catalysed by 3-dehydro-L-gulonate 2-dehydrogenase: FEM41_13790.
- 3-Dehydro-L-gulonate <=> (4R,5S)-4,5,6-Trihydroxy-2,3-dioxohexanoate. 3-Dehydro-L-gulonate + NADP+ <=> (4R,5S)-4,5,6-Trihydroxy-2,3-dioxohexanoate + NADPH + H+ (R02639, EC 1.1.1.130). Catalysed by 3-dehydro-L-gulonate 2-dehydrogenase: FEM41_13790.
- D-Galactarate <=> 5-Dehydro-4-deoxy-D-glucarate. D-Galactarate <=> 5-Dehydro-4-deoxy-D-glucarate + H2O (R05608, EC 4.2.1.42). Catalysed by galactarate dehydratase: garD (FEM41_08345).
- 3-Dehydro-L-gulonate => 3-Dehydro-L-gulonate 6-phosphate. 3-Dehydro-L-gulonate + ATP <=> 3-Dehydro-L-gulonate 6-phosphate + ADP (R07127, EC 2.7.1.53). Catalysed by L-xylulokinase: FEM41_15035.

The pathway described above: Ascorbate and aldarate metabolism - Jejuibacter calystegiae
KEGG pathway izh00053
Class: Metabolism > Carbohydrate metabolism

## Modules complete in this genome
- Ascorbate degradation, ascorbate => D-xylulose-5P (M00550)
